Pathway: C5-Branched dibasic acid metabolism - Laccaria bicolor
KEGG pathway lbc00660
Organism: Laccaria bicolor (Eukaryotes > Fungi > Basidiomycetes > Agaricomycetes)
Derived from the reference map by orthology, which does not show that the pathway is active here.
Class: Metabolism > Carbohydrate metabolism

Reactions
* D-erythro-3-Methylmalate <=> 2-Oxobutanoate. 2-Oxobutanoate + CO2 + NADH + H+ <=> D-erythro-3-Methylmalate + NAD+ (R00994, EC 1.1.1.85). Catalysed by 3-isopropylmalate dehydrogenase: LACBIDRAFT_231016.
* Pyruvate => (S)-2-Acetolactate. (S)-2-Acetolactate + CO2 <=> 2 Pyruvate (R00226, EC 2.2.1.6). Catalysed by acetolactate synthase I/II/III large subunit: LACBIDRAFT_191581; acetolactate synthase I/III small subunit: LACBIDRAFT_184682.
* (3S)-Citramalyl-CoA <=> Pyruvate. (3S)-Citramalyl-CoA <=> Acetyl-CoA + Pyruvate (R00237, EC 4.1.3.25). Catalysed by (S)-citramalyl-CoA lyase: LACBIDRAFT_245635.
